DTTP biosynthesis in Clostridium estertheticum

Class: Pyrimidine metabolism. Proteins placed by automatic annotation (unreviewed entries).

Member: thymidylate synthase (FAD) (EC 2.1.1.148). Genes: thyX (A7L45_21020, A0A1J0GLZ7)
  dUMP + (6R)-5,10-methylene-5,6,7,8-tetrahydrofolate + NADPH + H(+) = dTMP + (6S)-5,6,7,8-tetrahydrofolate + NADP(+) [RHEA:29043]
